5-phospho-alpha-D-ribose 1-diphosphate biosynthesis in Defluviicoccus vanus

Class: Metabolic intermediate biosynthesis. Proteins placed by automatic annotation (unreviewed entries).

Sub-pathway: 5-phospho-alpha-D-ribose 1-diphosphate from D-ribose 5-phosphate (route I)
Step 1 of 1: ribose-phosphate diphosphokinase (EC 2.7.6.1). Genes: prs (HQ394_05855, A0A7H1MZT3)
  D-ribose 5-phosphate + ATP = 5-phospho-alpha-D-ribose 1-diphosphate + AMP + H(+) [RHEA:15609]
